Lipid A biosynthesis in Candidatus Hydrogenosomobacter endosymbioticus

Genome GCF_021654655.1 (Alphaproteobacteria); 9 of 9 orthologous groups present.

- LpxA, Acyl-[acyl carrier protein]--UDP-N-acetylglucosamine O-acyltransferase (COG1043; EC 2.3.1.129): HYD_RS03300 (WP_236864897.1, 273 aa)
- LpxC, UDP-3-O-acyl-N-acetylglucosamine deacetylase (COG0774; EC 3.5.1.108): HYD_RS02670 (WP_236864682.1, 324 aa)
- LpxD, UDP-3-O-[3-hydroxymyristoyl] glucosamine N-acyltransferase (COG1044; EC 2.3.1.191): HYD_RS01995 (WP_236864437.1, 359 aa)
- LpxB, Lipid A disaccharide synthetase (COG0763; EC 2.4.1.182): HYD_RS00890 (WP_236865393.1, 395 aa)
- LpxK, Tetraacyldisaccharide-1-P 4'-kinase (Lipid A 4'-kinase) (COG1663; EC 2.7.1.130): HYD_RS00735 (WP_236865326.1, 387 aa)
- KdsA, 3-deoxy-D-manno-octulosonic acid (KDO) 8-phosphate synthase (COG2877; EC 2.5.1.55): HYD_RS02720 (WP_236864696.1, 288 aa)
- KdsB, CMP-2-keto-3-deoxyoctulosonic acid synthetase (COG1212; EC 2.7.7.38): HYD_RS02490 (WP_236864615.1, 255 aa)
- KdtA, 3-deoxy-D-manno-octulosonic-acid transferase (COG1519; EC 2.4.99.12;EC 2.4.99.13): HYD_RS03610 (WP_236864994.1, 419 aa)
- LpxP, Palmitoleoyl-ACP: Kdo2-lipid-IV acyltransferase (COG1560; EC 2.3.1.242): HYD_RS00035 (WP_236865083.1, 286 aa)
